One subsystem of Gut microbiome atlas model msp_0491, a genome-scale metabolic model of unclassified Clostridiales 4 (metagenomic species pangenome msp_0491): 20 reactions.
The model file names no subsystems; reactions are grouped by the subsystem or pathway that their identifiers have in BiGG, VMH, KEGG or MetaCyc, so a group may be only a fragment of its pathway.

reaction | equation | compartment | EC | gene rule | PMID
Hexosaminidase | H2O + Chitobiose → 2 N-Acetyl-D-glucosamine | cytosol | 3.2.1.52 | - | -
ATP:N-acetyl-D-glucosamine 6-phosphotransferase | ATP + N-Acetyl-D-glucosamine → ADP + N-Acetyl-D-glucosamine 6-phosphate | cytosol | 2.7.1.59 | - | -
N-Acetyl-D-glucosamine-6-phosphate amidohydrolase | H2O + N-Acetyl-D-glucosamine 6-phosphate → Acetate + D-Glucosamine phosphate | cytosol | 3.5.1.25 | - | -
D-Glucosamine-6-phosphate ketol-isomerase(deaminating) | H2O + D-Glucosamine phosphate ⇌ NH3 + D-fructose-6-phosphate | cytosol | 3.5.99.6 | - | -
Acetyl-CoA:D-glucosamine-6-phosphate N-acetyltransferase | Acetyl-CoA + D-Glucosamine phosphate → CoA + H+ + N-Acetyl-D-glucosamine 6-phosphate | cytosol | 2.3.1.4 | - | -
D-Glucosamine 1-phosphate 1,6-phosphomutase | D-Glucosamine1-phosphate ⇌ D-Glucosamine phosphate | cytosol | 5.4.2.10, 5.4.2.2 | - | -
ATP:D-glucosamine phosphotransferase | ATP + GLUM → ADP + D-Glucosamine phosphate | cytosol | 2.7.1.1, 2.7.1.8 | - | -
CDP-4-dehydro-3,6-dideoxy-D-glucose:NAD+ 3-oxydoreductase | NADH + H+ + CDP-4-dehydro-6-deoxy-D-glucose → H2O + NAD + CDP-4-dehydro-3,6-dideoxy-D-glucose | cytosol | 1.17.1.1 | - | -
CDP-4-dehydro-3,6-dideoxy-D-glucose:NADP+ 3-oxydoreductase | NADPH + H+ + CDP-4-dehydro-6-deoxy-D-glucose → H2O + NADP + CDP-4-dehydro-3,6-dideoxy-D-glucose | cytosol | 1.17.1.1 | - | -
Acetyl-CoA:D-glucosamine-1-phosphate N-acetyltransferase | Acetyl-CoA + D-Glucosamine1-phosphate → CoA + H+ + N-Acetyl-D-glucosamine1-phosphate | cytosol | 2.3.1.157, 2.3.1.4 | - | -
UTP:N-acetyl-alpha-D-glucosamine-1-phosphate uridylyltransferase | UTP + N-Acetyl-D-glucosamine1-phosphate ⇌ PPi + UDP-N-acetylglucosamine | cytosol | 2.7.7.23 | - | -
UDP-N-acetyl-D-glucosamine 2-epimerase | UDP-N-acetylglucosamine ⇌ UDP-N-acetyl-D-mannosamine | cytosol | 5.1.3.14 | - | -
rxn01953 | H2O + UDP-N-acetyl-D-mannosamine → UDP + N-Acetyl-D-mannosamine | cytosol | 3.1.4.-, 5.1.3.14 | - | -
Phosphoenolpyruvate:UDP-N-acetyl-D-glucosamine | UDP-N-acetylglucosamine + Phosphoenolpyruvate ⇌ Phosphate + H+ + UDP-N-acetylglucosamine enolpyruvate | cytosol | 2.5.1.7 | - | -
UDP-N-acetylmuramate:NADP+ oxidoreductase | NADH + H+ + UDP-N-acetylglucosamine enolpyruvate → NAD + UDP-MurNAc | cytosol | 1.1.1.158 | - | -
UDP-N-acetylmuramate:NADP+ oxidoreductase | NADPH + H+ + UDP-N-acetylglucosamine enolpyruvate → NADP + UDP-MurNAc | cytosol | 1.1.1.158 | - | -
rxn04703 | H2O + 2 NAD + UDP-N-acetyl-D-galactosamine → 2 NADH + 3 H+ + UDP-N-acetyl-D-galactosaminuronic acid | cytosol | 1.1.1.- | - | -
rxn07474 | 2-Oxoglutarate + UDP-L-Ara4N → L-Glutamate + UDP-L-Ara4O | cytosol | 2.6.1.- | - | -
Protein-N(pai)-phosphohistidine:sugar N(pai)-phosphotransferase | N-Acetylmuramate + Protein N-pros-phosphohistidine ⇌ Protein histidine + MurNAc 6-phosphate | cytosol | 2.7.1.69 | - | -
N-acetylmuramate 6-phosphate hydrolase | H2O + MurNAc 6-phosphate → D-Lactate + N-Acetyl-D-glucosamine 6-phosphate | cytosol | 4.2.1.126 | - | -

Subsystem: Amino sugar and nucleotide sugar metabolism